Isoleucine, leucine, valine biosynthesis in Sulfobacillus acidophilus TPY

Genome GCA_000219855.1 (Clostridia); 9 of 11 orthologous groups present.

- IlvA, Threonine deaminase (COG1171; EC 4.3.1.19): TPY_0188 (AEJ38403.1, 410 aa), TPY_2825 (AEJ40985.1, 322 aa)
- IlvB, Acetolactate synthase large subunit (COG0028; EC 2.2.1.6): TPY_0677 (AEJ38872.1, 553 aa), TPY_2798 (AEJ40958.1, 559 aa)
- IlvC, Ketol-acid reductoisomerase (COG0059; EC 1.1.1.86): TPY_0674 (AEJ38869.1, 342 aa)
- IlvD, Dihydroxyacid dehydratase (COG0129; EC 4.2.1.9): TPY_0287 (AEJ38489.1, 556 aa)
- LeuA, Isopropylmalate synthase (COG0119; EC 2.3.3.13): TPY_0642 (AEJ38840.1, 340 aa), TPY_0675 (AEJ38870.1, 390 aa), TPY_2391 (AEJ40551.1, 521 aa), TPY_2611 (AEJ40771.1, 314 aa), TPY_3031 (AEJ41189.1, 295 aa)
- LeuC, 3-isopropylmalate dehydratase large subunit (COG0065; EC 4.2.1.33): TPY_0671 (AEJ38866.1, 475 aa)
- LeuD, 3-isopropylmalate dehydratase small subunit (COG0066; EC 4.2.1.33): TPY_0670 (AEJ38865.1, 197 aa)
- IlvE, Branched-chain amino acid aminotransferase (COG0115; EC 2.6.1.42): TPY_0491 (AEJ38692.1, 289 aa), TPY_0678 (AEJ38873.1, 298 aa), TPY_2849 (AEJ41009.1, 575 aa), TPY_3250 (AEJ41402.1, 309 aa), TPY_3437 (AEJ41589.1, 279 aa)
- AspB, Alanine aminotransferase (COG0436; EC 2.6.1.2): TPY_2543 (AEJ40703.1, 386 aa), TPY_2829 (AEJ40989.1, 393 aa), TPY_3431 (AEJ41583.1, 395 aa)
Not found in this genome: IlvH (COG0440), TyrB (COG1448)
